# Nucleotide excision repair - Usitatibacter palustris
KEGG pathway upl03420
Organism: Usitatibacter palustris (Prokaryotes > Bacteria > Betaproteobacteria > Usitatibacter)
Projected from a reference pathway through KEGG orthologs, so not all of it need apply to this organism.
Class: Genetic Information Processing > Replication and repair

Nucleotide excision repair (NER) is a mechanism to recognize and repair bulky DNA damage caused by compounds, environmental carcinogens, and exposure to UV-light. In humans hereditary defects in the NER pathway are linked to at least three diseases: xeroderma pigmentosum (XP), Cockayne syndrome (CS), and trichothiodystrophy (TTD). The repair of damaged DNA involves at least 30 polypeptides within two different sub-pathways of NER known as transcription-coupled repair (TCR-NER) and global genome repair (GGR-NER). TCR refers to the expedited repair of lesions located in the actively transcribed strand of genes by RNA polymerase II (RNAP II). In GGR-NER the first step of damage recognition involves XPC-hHR23B complex together with XPE complex (in prokaryotes, uvrAB complex). The following steps of GGR-NER and TCR-NER are similar.

## Genes
- mfd (DSM104440_01212): Transcription-repair-coupling factor [K03723; EC 5.6.2.4]
- uvrA_1 (DSM104440_00516): UvrABC system protein A [K03701]
- uvrA_2 (DSM104440_03145): UvrABC system protein A [K03701]
- uvrB (DSM104440_02042): UvrABC system protein B [K03702]
- uvrC (DSM104440_02116): UvrABC system protein C [K03703]
- uvrD (DSM104440_00170): DNA helicase II [K03657; EC 5.6.2.4]
- polA (DSM104440_00176): DNA polymerase I [K02335; EC 2.7.7.7]
- ligA (DSM104440_00929): DNA ligase [K01972; EC 6.5.1.2]
